# Cyanoamino acid metabolism - Oryza glaberrima (African rice)
KEGG pathway ogl00460
Organism: Oryza glaberrima (African rice) (Eukaryotes > Plants > Monocots > Grass family)
Genes are placed on KEGG's reference pathway by orthology. The organism may not use every step.
Class: Metabolism > Metabolism of other amino acids

Reactions
(E)-4-Hydroxyphenylacetaldoxime => (S)-4-Hydroxymandelonitrile. (E)-4-Hydroxyphenylacetaldehyde oxime + [Reduced NADPH---hemoprotein reductase] + Oxygen <=> (S)-4-Hydroxymandelonitrile + [Oxidized NADPH---hemoprotein reductase] + 2 H2O (R05728, EC 1.14.14.37). Catalysed by 4-hydroxyphenylacetaldehyde oxime monooxygenase: 127757956, 127766310, 127767304.
Formamide => Ammonia. Formamide + H2O <=> Formate + Ammonia (R00524, EC 3.5.1.49). Catalysed by formamidase: 127754032.
Hydrogen cyanide + L-Cysteine => 3-Cyano-L-alanine. L-Cysteine + Hydrogen cyanide <=> Hydrogen sulfide + 3-Cyano-L-alanine (R03524, EC 4.4.1.9). Catalysed by L-3-cyanoalanine synthase/ cysteine synthase: 127770310.
3-Cyano-L-alanine => L-Aspartate. 3-Cyano-L-alanine + 2 H2O <=> L-Aspartate + Ammonia (R00486, EC 3.5.5.4). Catalysed by beta-cyano-L-alanine hydratase/nitrilase: 127762457, 127762458.
L-Asparagine => L-Aspartate. L-Asparagine + H2O <=> L-Aspartate + Ammonia (R00485, EC 3.5.1.1). Catalysed by L-asparaginase / beta-aspartyl-peptidase: 127768557, 127771488.
3-Cyano-L-alanine => L-Asparagine. L-Asparagine <=> 3-Cyano-L-alanine + H2O (R01267, EC 3.5.5.4, 4.2.1.65). Catalysed by beta-cyano-L-alanine hydratase/nitrilase: 127762457, 127762458.
3-Cyano-L-alanine => gamma-Glutamyl-beta-cyanoalanine. 3-Cyano-L-alanine + L-Glutamate <=> gamma-Glutamyl-beta-cyanoalanine + H2O (R03970, EC 2.3.2.2). Catalysed by gamma-glutamyltranspeptidase / glutathione hydrolase / leukotriene-C4 hydrolase: 127769410, 127780432.
3-Aminopropiononitrile => gamma-Glutamyl-beta-aminopropiononitrile. 3-Aminopropiononitrile + L-Glutamate <=> gamma-Glutamyl-beta-aminopropiononitrile + H2O (R03971, EC 2.3.2.2). Catalysed by gamma-glutamyltranspeptidase / glutathione hydrolase / leukotriene-C4 hydrolase: 127769410, 127780432.
Dhurrin => (S)-4-Hydroxymandelonitrile. Dhurrin + H2O <=> (S)-4-Hydroxymandelonitrile + beta-D-Glucose (R10035, EC 3.2.1.21). Catalysed by beta-glucosidase: 127752470, 127755138, 127760569, 127767934, 127771197, 127771198, 127771199, 127771200, 127771201, 127773811, 127774739, 127774740, 127774741, 127776809, 127776839, 127781105, 127782940, 127784213, 127784347, 127785195, 127785426, 127785694; beta-glucosidase: 127757750, 127761868, 127766526, 127766586, 127767208, 127773821; beta-glucosidase: 127756831, 127765552, 127766159, 127769952, 127770460, 127770670, 127770671, 127771927, 127778735.
Glycine <=> L-Serine. 5,10-Methylenetetrahydrofolate + Glycine + H2O <=> Tetrahydrofolate + L-Serine (R00945, EC 2.1.2.1). Catalysed by glycine hydroxymethyltransferase: 127753454, 127754688, 127757558, 127768647, 127774055.
Mandelonitrile => Hydrogen cyanide. Mandelonitrile <=> Hydrogen cyanide + Benzaldehyde (R01767, EC 4.1.2.10). Catalysed by (R)-mandelonitrile lyase: 127775358.
Prunasin => Mandelonitrile. Prunasin + H2O <=> Mandelonitrile + D-Glucose (R02558, EC 3.2.1.21). Catalysed by beta-glucosidase: 127752470, 127755138, 127760569, 127767934, 127771197, 127771198, 127771199, 127771200, 127771201, 127773811, 127774739, 127774740, 127774741, 127776809, 127776839, 127781105, 127782940, 127784213, 127784347, 127785195, 127785426, 127785694; beta-glucosidase: 127757750, 127761868, 127766526, 127766586, 127767208, 127773821; beta-glucosidase: 127756831, 127765552, 127766159, 127769952, 127770460, 127770670, 127770671, 127771927, 127778735.
Amygdalin => Prunasin. Prunasin + D-Glucose <=> Amygdalin + H2O (R02985, EC 3.2.1.21). Catalysed by beta-glucosidase: 127752470, 127755138, 127760569, 127767934, 127771197, 127771198, 127771199, 127771200, 127771201, 127773811, 127774739, 127774740, 127774741, 127776809, 127776839, 127781105, 127782940, 127784213, 127784347, 127785195, 127785426, 127785694; beta-glucosidase: 127757750, 127761868, 127766526, 127766586, 127767208, 127773821; beta-glucosidase: 127756831, 127765552, 127766159, 127769952, 127770460, 127770670, 127770671, 127771927, 127778735.
Lotaustralin => (2R)-2-Hydroxy-2-methylbutanenitrile. Lotaustralin + H2O <=> (2R)-2-Hydroxy-2-methylbutanenitrile + beta-D-Glucose (R10039, EC 3.2.1.21). Catalysed by beta-glucosidase: 127752470, 127755138, 127760569, 127767934, 127771197, 127771198, 127771199, 127771200, 127771201, 127773811, 127774739, 127774740, 127774741, 127776809, 127776839, 127781105, 127782940, 127784213, 127784347, 127785195, 127785426, 127785694; beta-glucosidase: 127757750, 127761868, 127766526, 127766586, 127767208, 127773821; beta-glucosidase: 127756831, 127765552, 127766159, 127769952, 127770460, 127770670, 127770671, 127771927, 127778735.
Linamarin => Acetone cyanohydrin. Linamarin + H2O <=> Acetone cyanohydrin + beta-D-Glucose (R10040, EC 3.2.1.21). Catalysed by beta-glucosidase: 127752470, 127755138, 127760569, 127767934, 127771197, 127771198, 127771199, 127771200, 127771201, 127773811, 127774739, 127774740, 127774741, 127776809, 127776839, 127781105, 127782940, 127784213, 127784347, 127785195, 127785426, 127785694; beta-glucosidase: 127757750, 127761868, 127766526, 127766586, 127767208, 127773821; beta-glucosidase: 127756831, 127765552, 127766159, 127769952, 127770460, 127770670, 127770671, 127771927, 127778735.
